Pathway: Fatty acid biosynthesis - Congregibacter variabilis
KEGG pathway cvb00061
Organism: Congregibacter variabilis (Prokaryotes > Bacteria > other Gammaproteobacteria > Congregibacter)
Derived from the reference map by orthology, which does not show that the pathway is active here.
Class: Metabolism > Lipid metabolism

## Fatty acid biosynthesis, elongation (module M00083, complete in this genome)
1) Acetyl-[acyl-carrier protein] + Malonyl-[acyl-carrier protein] => Acetoacetyl-[acp]. Acetyl-[acyl-carrier protein] + Malonyl-[acyl-carrier protein] <=> Acetoacetyl-[acp] + CO2 + Acyl-carrier protein (R04355, EC 2.3.1.179, 2.3.1.41). Catalysed by 3-oxoacyl-[acyl-carrier-protein] synthase I: fabB (R0135_15900); 3-oxoacyl-[acyl-carrier-protein] synthase II: fabF (R0135_03100).
2) Acetoacetyl-[acp] <=> (3R)-3-Hydroxybutanoyl-[acyl-carrier protein]. (3R)-3-Hydroxybutanoyl-[acyl-carrier protein] + NADP+ <=> Acetoacetyl-[acp] + NADPH + H+ (R04533, EC 1.1.1.100). Catalysed by 3-oxoacyl-[acyl-carrier protein] reductase: fabG (R0135_03110), R0135_04290, R0135_08120, R0135_10580.
3) (3R)-3-Hydroxybutanoyl-[acyl-carrier protein] <=> But-2-enoyl-[acyl-carrier protein]. (3R)-3-Hydroxybutanoyl-[acyl-carrier protein] <=> But-2-enoyl-[acyl-carrier protein] + H2O (R04428, EC 4.2.1.59). Catalysed by 3-hydroxyacyl-[acyl-carrier protein] dehydratase / trans-2-decenoyl-[acyl-carrier protein] isomerase: fabA (R0135_15905); 3-hydroxyacyl-[acyl-carrier-protein] dehydratase: fabZ (R0135_00080).
4) But-2-enoyl-[acyl-carrier protein] <=> Butyryl-[acp]. Butyryl-[acp] + NAD+ <=> But-2-enoyl-[acyl-carrier protein] + NADH + H+ (R04429, EC 1.3.1.9). Catalysed by enoyl-[acyl-carrier protein] reductase / trans-2-enoyl-CoA reductase (NAD+): R0135_16780; enoyl-[acyl-carrier protein] reductase II: R0135_05290.
5) Butyryl-[acp] + Malonyl-[acyl-carrier protein] => 3-Oxohexanoyl-[acp]. Butyryl-[acp] + Malonyl-[acyl-carrier protein] <=> 3-Oxohexanoyl-[acp] + CO2 + Acyl-carrier protein (R04952, EC 2.3.1.179, 2.3.1.41). Catalysed by 3-oxoacyl-[acyl-carrier-protein] synthase I: fabB; 3-oxoacyl-[acyl-carrier-protein] synthase II: fabF.
6) 3-Oxohexanoyl-[acp] <=> (3R)-3-Hydroxyhexanoyl-[acyl-carrier protein]. (3R)-3-Hydroxyhexanoyl-[acyl-carrier protein] + NADP+ <=> 3-Oxohexanoyl-[acp] + NADPH + H+ (R04953, EC 1.1.1.100). Catalysed by 3-oxoacyl-[acyl-carrier protein] reductase: fabG, R0135_04290, R0135_08120, R0135_10580.
7) (3R)-3-Hydroxyhexanoyl-[acyl-carrier protein] <=> trans-Hex-2-enoyl-[acp]. (3R)-3-Hydroxyhexanoyl-[acyl-carrier protein] <=> trans-Hex-2-enoyl-[acp] + H2O (R04954, EC 4.2.1.59). Catalysed by 3-hydroxyacyl-[acyl-carrier protein] dehydratase / trans-2-decenoyl-[acyl-carrier protein] isomerase: fabA; 3-hydroxyacyl-[acyl-carrier-protein] dehydratase: fabZ.
8) trans-Hex-2-enoyl-[acp] <=> Hexanoyl-[acp]. Hexanoyl-[acp] + NAD+ <=> trans-Hex-2-enoyl-[acp] + NADH + H+ (R04955, EC 1.3.1.9). Catalysed by enoyl-[acyl-carrier protein] reductase / trans-2-enoyl-CoA reductase (NAD+): R0135_16780; enoyl-[acyl-carrier protein] reductase II: R0135_05290.
9) Hexanoyl-[acp] + Malonyl-[acyl-carrier protein] => 3-Oxooctanoyl-[acp]. Hexanoyl-[acp] + Malonyl-[acyl-carrier protein] <=> 3-Oxooctanoyl-[acp] + CO2 + Acyl-carrier protein (R04957, EC 2.3.1.179, 2.3.1.41). Catalysed by 3-oxoacyl-[acyl-carrier-protein] synthase I: fabB; 3-oxoacyl-[acyl-carrier-protein] synthase II: fabF.
10) 3-Oxooctanoyl-[acp] <=> (3R)-3-Hydroxyoctanoyl-[acyl-carrier protein]. (3R)-3-Hydroxyoctanoyl-[acyl-carrier protein] + NADP+ <=> 3-Oxooctanoyl-[acp] + NADPH + H+ (R04536, EC 1.1.1.100). Catalysed by 3-oxoacyl-[acyl-carrier protein] reductase: fabG, R0135_04290, R0135_08120, R0135_10580.
11) (3R)-3-Hydroxyoctanoyl-[acyl-carrier protein] <=> trans-Oct-2-enoyl-[acp]. (3R)-3-Hydroxyoctanoyl-[acyl-carrier protein] <=> trans-Oct-2-enoyl-[acp] + H2O (R04537, EC 4.2.1.59). Catalysed by 3-hydroxyacyl-[acyl-carrier protein] dehydratase / trans-2-decenoyl-[acyl-carrier protein] isomerase: fabA; 3-hydroxyacyl-[acyl-carrier-protein] dehydratase: fabZ.
12) trans-Oct-2-enoyl-[acp] <=> Octanoyl-[acp]. Octanoyl-[acp] + NAD+ <=> trans-Oct-2-enoyl-[acp] + NADH + H+ (R04958, EC 1.3.1.9). Catalysed by enoyl-[acyl-carrier protein] reductase / trans-2-enoyl-CoA reductase (NAD+): R0135_16780; enoyl-[acyl-carrier protein] reductase II: R0135_05290.
13) Octanoyl-[acp] + Malonyl-[acyl-carrier protein] => 3-Oxodecanoyl-[acp]. Octanoyl-[acp] + Malonyl-[acyl-carrier protein] <=> 3-Oxodecanoyl-[acp] + CO2 + Acyl-carrier protein (R04960, EC 2.3.1.179, 2.3.1.41). Catalysed by 3-oxoacyl-[acyl-carrier-protein] synthase I: fabB; 3-oxoacyl-[acyl-carrier-protein] synthase II: fabF.
14) 3-Oxodecanoyl-[acp] <=> (3R)-3-Hydroxydecanoyl-[acyl-carrier protein]. (3R)-3-Hydroxydecanoyl-[acyl-carrier protein] + NADP+ <=> 3-Oxodecanoyl-[acp] + NADPH (R04534, EC 1.1.1.100). Catalysed by 3-oxoacyl-[acyl-carrier protein] reductase: fabG, R0135_04290, R0135_08120, R0135_10580.
15) (3R)-3-Hydroxydecanoyl-[acyl-carrier protein] <=> trans-Dec-2-enoyl-[acp]. (3R)-3-Hydroxydecanoyl-[acyl-carrier protein] <=> trans-Dec-2-enoyl-[acp] + H2O (R04535, EC 4.2.1.59). Catalysed by 3-hydroxyacyl-[acyl-carrier protein] dehydratase / trans-2-decenoyl-[acyl-carrier protein] isomerase: fabA; 3-hydroxyacyl-[acyl-carrier-protein] dehydratase: fabZ.
16) trans-Dec-2-enoyl-[acp] <=> Decanoyl-[acp]. Decanoyl-[acp] + NAD+ <=> trans-Dec-2-enoyl-[acp] + NADH + H+ (R04961, EC 1.3.1.9). Catalysed by enoyl-[acyl-carrier protein] reductase / trans-2-enoyl-CoA reductase (NAD+): R0135_16780; enoyl-[acyl-carrier protein] reductase II: R0135_05290.
17) Decanoyl-[acp] + Malonyl-[acyl-carrier protein] => 3-Oxododecanoyl-[acp]. Decanoyl-[acp] + Malonyl-[acyl-carrier protein] <=> 3-Oxododecanoyl-[acp] + CO2 + Acyl-carrier protein (R04963, EC 2.3.1.179, 2.3.1.41). Catalysed by 3-oxoacyl-[acyl-carrier-protein] synthase I: fabB; 3-oxoacyl-[acyl-carrier-protein] synthase II: fabF.
18) 3-Oxododecanoyl-[acp] <=> (3R)-3-Hydroxydodecanoyl-[acyl-carrier protein]. (3R)-3-Hydroxydodecanoyl-[acyl-carrier protein] + NADP+ <=> 3-Oxododecanoyl-[acp] + NADPH + H+ (R04964, EC 1.1.1.100). Catalysed by 3-oxoacyl-[acyl-carrier protein] reductase: fabG, R0135_04290, R0135_08120, R0135_10580.
19) (3R)-3-Hydroxydodecanoyl-[acyl-carrier protein] <=> trans-Dodec-2-enoyl-[acp]. (3R)-3-Hydroxydodecanoyl-[acyl-carrier protein] <=> trans-Dodec-2-enoyl-[acp] + H2O (R04965, EC 4.2.1.59). Catalysed by 3-hydroxyacyl-[acyl-carrier protein] dehydratase / trans-2-decenoyl-[acyl-carrier protein] isomerase: fabA; 3-hydroxyacyl-[acyl-carrier-protein] dehydratase: fabZ.
20) trans-Dodec-2-enoyl-[acp] <=> Dodecanoyl-[acyl-carrier protein]. Dodecanoyl-[acyl-carrier protein] + NAD+ <=> trans-Dodec-2-enoyl-[acp] + NADH + H+ (R04724, EC 1.3.1.9). Catalysed by enoyl-[acyl-carrier protein] reductase / trans-2-enoyl-CoA reductase (NAD+): R0135_16780; enoyl-[acyl-carrier protein] reductase II: R0135_05290.
21) Dodecanoyl-[acyl-carrier protein] + Malonyl-[acyl-carrier protein] => 3-Oxotetradecanoyl-[acp]. Dodecanoyl-[acyl-carrier protein] + Malonyl-[acyl-carrier protein] <=> 3-Oxotetradecanoyl-[acp] + CO2 + Acyl-carrier protein (R04726, EC 2.3.1.179, 2.3.1.41). Catalysed by 3-oxoacyl-[acyl-carrier-protein] synthase I: fabB; 3-oxoacyl-[acyl-carrier-protein] synthase II: fabF.
22) 3-Oxotetradecanoyl-[acp] <=> (3R)-3-Hydroxytetradecanoyl-[acyl-carrier protein]. (3R)-3-Hydroxytetradecanoyl-[acyl-carrier protein] + NADP+ <=> 3-Oxotetradecanoyl-[acp] + NADPH + H+ (R04566, EC 1.1.1.100). Catalysed by 3-oxoacyl-[acyl-carrier protein] reductase: fabG, R0135_04290, R0135_08120, R0135_10580.
23) (3R)-3-Hydroxytetradecanoyl-[acyl-carrier protein] <=> trans-Tetradec-2-enoyl-[acp]. (3R)-3-Hydroxytetradecanoyl-[acyl-carrier protein] <=> trans-Tetradec-2-enoyl-[acp] + H2O (R04568, EC 4.2.1.59). Catalysed by 3-hydroxyacyl-[acyl-carrier protein] dehydratase / trans-2-decenoyl-[acyl-carrier protein] isomerase: fabA; 3-hydroxyacyl-[acyl-carrier-protein] dehydratase: fabZ.
24) trans-Tetradec-2-enoyl-[acp] <=> Tetradecanoyl-[acp]. Tetradecanoyl-[acp] + NAD+ <=> trans-Tetradec-2-enoyl-[acp] + NADH + H+ (R04966, EC 1.3.1.9). Catalysed by enoyl-[acyl-carrier protein] reductase / trans-2-enoyl-CoA reductase (NAD+): R0135_16780; enoyl-[acyl-carrier protein] reductase II: R0135_05290.
25) Tetradecanoyl-[acp] + Malonyl-[acyl-carrier protein] => 3-Oxohexadecanoyl-[acp]. Tetradecanoyl-[acp] + Malonyl-[acyl-carrier protein] <=> 3-Oxohexadecanoyl-[acp] + CO2 + Acyl-carrier protein (R04968, EC 2.3.1.179, 2.3.1.41). Catalysed by 3-oxoacyl-[acyl-carrier-protein] synthase I: fabB; 3-oxoacyl-[acyl-carrier-protein] synthase II: fabF.
26) 3-Oxohexadecanoyl-[acp] <=> (3R)-3-Hydroxypalmitoyl-[acyl-carrier protein]. (3R)-3-Hydroxypalmitoyl-[acyl-carrier protein] + NADP+ <=> 3-Oxohexadecanoyl-[acp] + NADPH + H+ (R04543, EC 1.1.1.100). Catalysed by 3-oxoacyl-[acyl-carrier protein] reductase: fabG, R0135_04290, R0135_08120, R0135_10580.
27) (3R)-3-Hydroxypalmitoyl-[acyl-carrier protein] <=> trans-Hexadec-2-enoyl-[acp]. (3R)-3-Hydroxypalmitoyl-[acyl-carrier protein] <=> trans-Hexadec-2-enoyl-[acp] + H2O (R04544, EC 4.2.1.59). Catalysed by 3-hydroxyacyl-[acyl-carrier protein] dehydratase / trans-2-decenoyl-[acyl-carrier protein] isomerase: fabA; 3-hydroxyacyl-[acyl-carrier-protein] dehydratase: fabZ.
28) trans-Hexadec-2-enoyl-[acp] <=> Hexadecanoyl-[acp]. Hexadecanoyl-[acp] + NAD+ <=> trans-Hexadec-2-enoyl-[acp] + NADH + H+ (R04969, EC 1.3.1.9). Catalysed by enoyl-[acyl-carrier protein] reductase / trans-2-enoyl-CoA reductase (NAD+): R0135_16780; enoyl-[acyl-carrier protein] reductase II: R0135_05290.

## Fatty acid biosynthesis, initiation (module M00082, partly present)
1) Acetyl-CoA <=> Malonyl-CoA. ATP + Acetyl-CoA + HCO3- <=> ADP + Orthophosphate + Malonyl-CoA (R00742, EC 6.4.1.2). Catalysed by acetyl-CoA carboxylase, biotin carboxylase subunit: accC (R0135_14580); acetyl-CoA carboxylase carboxyl transferase subunit alpha: R0135_05410; acetyl-CoA carboxylase biotin carboxyl carrier protein: accB (R0135_14585).
2) Malonyl-CoA => Malonyl-[acyl-carrier protein]. Malonyl-CoA + Acyl-carrier protein <=> CoA + Malonyl-[acyl-carrier protein] (R01626, EC 2.3.1.39). Catalysed by [acyl-carrier-protein] S-malonyltransferase: fabD (R0135_03115).
3) From the substrate of step 1: Acetyl-CoA => Acetyl-[acyl-carrier protein]. Reaction R01624. No gene is listed for this step.
4) Acetyl-[acyl-carrier protein] + Malonyl-[acyl-carrier protein] => Acetoacetyl-[acp]. Reaction R04355 (fabB, fabF), as in step 1 of module M00083.
- Alternative to steps 3-4: Acetyl-CoA + Malonyl-[acyl-carrier protein] => Acetoacetyl-[acp]. Acetyl-CoA + Malonyl-[acyl-carrier protein] <=> Acetoacetyl-[acp] + CoA + CO2 (R10707, EC 2.3.1.180). Catalysed by acetoacetyl-[acyl-carrier protein] synthase: R0135_04425.

## Further reactions
- Hexadecanoic acid => Palmitoyl-CoA. ATP + Hexadecanoic acid + CoA <=> AMP + Palmitoyl-CoA + Diphosphate (R01280, EC 6.2.1.3). Catalysed by long-chain-fatty-acid---CoA ligase: R0135_05490, R0135_05640.
- Acyl-[acyl-carrier protein] + Malonyl-[acyl-carrier protein] => 3-Oxoacyl-[acyl-carrier protein]. Acyl-[acyl-carrier protein] + Malonyl-[acyl-carrier protein] <=> 3-Oxoacyl-[acyl-carrier protein] + CO2 + Acyl-carrier protein (R02768, EC 2.3.1.179, 2.3.1.41). Catalysed by 3-oxoacyl-[acyl-carrier-protein] synthase I: fabB; 3-oxoacyl-[acyl-carrier-protein] synthase II: fabF.
- 3-Oxoacyl-[acyl-carrier protein] <=> (3R)-3-Hydroxyacyl-[acyl-carrier protein]. (3R)-3-Hydroxyacyl-[acyl-carrier protein] + NADP+ <=> 3-Oxoacyl-[acyl-carrier protein] + NADPH + H+ (R02767, EC 1.1.1.100). Catalysed by 3-oxoacyl-[acyl-carrier protein] reductase: fabG, R0135_04290, R0135_08120, R0135_10580.
- (3R)-3-Hydroxyacyl-[acyl-carrier protein] <=> trans-2,3-Dehydroacyl-[acyl-carrier protein]. (3R)-3-Hydroxyacyl-[acyl-carrier protein] <=> trans-2,3-Dehydroacyl-[acyl-carrier protein] + H2O (R10208, EC 4.2.1.59). Catalysed by 3-hydroxyacyl-[acyl-carrier protein] dehydratase / trans-2-decenoyl-[acyl-carrier protein] isomerase: fabA; 3-hydroxyacyl-[acyl-carrier-protein] dehydratase: fabZ.
- trans-2,3-Dehydroacyl-[acyl-carrier protein] <=> Acyl-[acyl-carrier protein]. Acyl-[acyl-carrier protein] + NAD+ <=> trans-2,3-Dehydroacyl-[acyl-carrier protein] + NADH + H+ (R01403, EC 1.3.1.9). Catalysed by enoyl-[acyl-carrier protein] reductase / trans-2-enoyl-CoA reductase (NAD+): R0135_16780; enoyl-[acyl-carrier protein] reductase II: R0135_05290.
- Hexadecanoyl-[acp] + Malonyl-[acyl-carrier protein] => 3-Oxostearoyl-[acp]. Hexadecanoyl-[acp] + Malonyl-[acyl-carrier protein] <=> 3-Oxostearoyl-[acp] + Acyl-carrier protein + CO2 (R07762, EC 2.3.1.179, 2.3.1.41). Catalysed by 3-oxoacyl-[acyl-carrier-protein] synthase I: fabB; 3-oxoacyl-[acyl-carrier-protein] synthase II: fabF.
- 3-Oxostearoyl-[acp] <=> (3R)-3-Hydroxyoctadecanoyl-[acyl-carrier protein]. 3-Oxostearoyl-[acp] + NADPH + H+ <=> (3R)-3-Hydroxyoctadecanoyl-[acyl-carrier protein] + NADP+ (R07763, EC 1.1.1.100). Catalysed by 3-oxoacyl-[acyl-carrier protein] reductase: fabG, R0135_04290, R0135_08120, R0135_10580.
- (3R)-3-Hydroxyoctadecanoyl-[acyl-carrier protein] <=> (2E)-Octadecenoyl-[acp]. (3R)-3-Hydroxyoctadecanoyl-[acyl-carrier protein] <=> (2E)-Octadecenoyl-[acp] + H2O (R07764, EC 2.3.1.-, 4.2.1.-). Catalysed by 3-hydroxyacyl-[acyl-carrier-protein] dehydratase: fabZ.
- (2E)-Octadecenoyl-[acp] <=> Octadecanoyl-[acyl-carrier protein]. (2E)-Octadecenoyl-[acp] + NADH + H+ <=> Octadecanoyl-[acyl-carrier protein] + NAD+ (R07765, EC 1.3.1.9). Catalysed by enoyl-[acyl-carrier protein] reductase II: R0135_05290.
- trans-Dec-2-enoyl-[acp] <=> cis-Dec-3-enoyl-[acp] (R07639, EC 5.3.3.14). Catalysed by 3-hydroxyacyl-[acyl-carrier protein] dehydratase / trans-2-decenoyl-[acyl-carrier protein] isomerase: fabA.
- Long-chain fatty acid => Long-chain acyl-CoA. ATP + Long-chain fatty acid + CoA <=> AMP + Diphosphate + Long-chain acyl-CoA (R00390, EC 6.2.1.3). Catalysed by long-chain-fatty-acid---CoA ligase: R0135_05490, R0135_05640.
- Malonate => Malonyl-CoA. ATP + Malonate + CoA <=> AMP + Diphosphate + Malonyl-CoA (R12300, EC 6.2.1.76, 6.2.1.-). Catalysed by malonyl-CoA/methylmalonyl-CoA synthetase: R0135_04855.

## Other genes on the map
- acpP (R0135_03105): (GenBank) acyl carrier protein [K02078]

## Modules complete in this genome
- beta-Oxidation, acyl-CoA synthesis (M00086)
- Fatty acid biosynthesis, elongation (M00083)
